EMBL GEMs Ferrimonas senticii DSM 18821: Cysteine Metabolism
Organism: Ferrimonas senticii DSM 18821
13 reactions and 24 genes.
The model file names no subsystems; reactions are grouped by the subsystem or pathway that their identifiers have in BiGG, VMH, KEGG or MetaCyc, so a group may be only a fragment of its pathway.

reaction | equation | compartment | EC | gene rule | PMID
AMPTASECG: Alanyl aminopeptidase (cys-gly) | Cys-Gly + H2O -> L-Cysteine + Glycine | cytosol | 3.4.13.18 | WP_028115430.1 or WP_028115908.1 or WP_028116712.1 or WP_028117770.1 or WP_028117843.1 | -
AHSERL4: Cysteine synthase  Thiosulfate | O-Acetyl-L-serine + Reduced thioredoxin + Thiosulfate <-> Acetate + L-Cysteine + H+ + Sulfite + Oxidized thioredoxin | cytosol | 2.5.1.47, 2.5.1.49, 4.2.99.8 | - | -
CYSDS: Cysteine Desulfhydrase | L-Cysteine + H2O -> Hydrogen sulfide + Ammonium + Pyruvate | cytosol | 4.4.1.8 | WP_028116925.1 | -
CYSS: Cysteine synthase | O-Acetyl-L-serine + Hydrogen sulfide -> Acetate + L-Cysteine + H+ | cytosol | 2.5.1.65 | WP_028115575.1 or WP_028118116.1 | -
CYSDSF: Cysteine desulfurase | L-Cysteine -> L-Alanine + Sulfur | cytosol | - | WP_028116712.1 | -
SULR: Sulfite reductase  NADPH2 | 5 H+ + 3 NADPH + Sulfite -> 3 H2O + Hydrogen sulfide + 3 NADP+ | cytosol | 1.8.1.2 | WP_028116971.1 or (WP_028117823.1 and WP_028117824.1) | -
SADT2: Sulfate adenyltransferase | ATP + GTP + H2O + Sulfate -> Adenosine 5'-phosphosulfate + GDP + Phosphate + Diphosphate | cytosol | 2.7.7.4 | WP_028116395.1 or (WP_028116292.1 and WP_035387135.1) | -
ADSK: Adenylyl-sulfate kinase | Adenosine 5'-phosphosulfate + ATP -> ADP + H+ + 3'-Phosphoadenylyl sulfate | cytosol | 2.7.1.25 | WP_028117657.1 or WP_035387477.1 | -
PAPSR: Phosphoadenylyl-sulfate reductase (thioredoxin) | 3'-Phosphoadenylyl sulfate + Reduced thioredoxin -> 2 H+ + Adenosine 3',5'-bisphosphate + Sulfite + Oxidized thioredoxin | cytosol | 1.8.4.8 | WP_028117075.1 or WP_028117822.1 or (WP_028116701.1 and WP_028117822.1) or (WP_028117075.1 and WP_028117822.1) | -
BPNT: 3',5'-bisphosphate nucleotidase | H2O + Adenosine 3',5'-bisphosphate -> AMP + Phosphate | cytosol | 3.1.3.7 | WP_028116514.1 | -
PAPSR2: Phosphoadenylyl-sulfate reductase (glutaredoxin) | Glutaredoxin (reduced) + 3'-Phosphoadenylyl sulfate -> Glutaredoxin (oxidized) + 2 H+ + Adenosine 3',5'-bisphosphate + Sulfite | cytosol | 1.8.4.8 | WP_028115535.1 or WP_028116722.1 or WP_028117822.1 or (WP_028115535.1 and WP_028117822.1) or (WP_028116722.1 and WP_028117822.1) | -
SERAT: Serine O-acetyltransferase | Acetyl-CoA + L-Serine <-> O-Acetyl-L-serine + CoA | cytosol | 2.3.1.30 | WP_028117396.1 | -
SLCYSS: O-acetyl-L-serine sulfhydrylase | O-Acetyl-L-serine + Thiosulfate -> Acetate + S-Sulfo-L-cysteine | cytosol | 2.5.1.47 | WP_028117914.1 | -

Genes: WP_028117657.1, WP_035387477.1, WP_028115430.1, WP_028115908.1, WP_028116712.1, WP_028117770.1, WP_028117843.1, WP_028116514.1, WP_028116925.1, WP_028115575.1, WP_028118116.1, WP_028117075.1, WP_028117822.1, WP_028116701.1, WP_028115535.1, WP_028116722.1, WP_028116395.1, WP_028116292.1, WP_035387135.1, WP_028117396.1, WP_028117914.1, WP_028116971.1, WP_028117823.1, WP_028117824.1